Lanosterol biosynthesis in Petasospora fabianii

Class: Terpene metabolism. Proteins placed by automatic annotation (unreviewed entries).

Sub-pathway: lanosterol from farnesyl diphosphate
Step 1 of 3: squalene synthase (EC 2.5.1.21). Genes: BON22_5041 (A0A1V2KZX1)
  2 (2E,6E)-farnesyl diphosphate + NADH + H(+) = squalene + 2 diphosphate + NAD(+) [RHEA:32299]
  2 (2E,6E)-farnesyl diphosphate + NADPH + H(+) = squalene + 2 diphosphate + NADP(+) [RHEA:32295]
Step 2 of 3: squalene monooxygenase (EC 1.14.14.17). Genes: BON22_2226 (A0A061ASG8)
  squalene + reduced [NADPH--hemoprotein reductase] + O2 = (S)-2,3-epoxysqualene + oxidized [NADPH--hemoprotein reductase] + H2O + H(+) [RHEA:25282]
